Organism: Macaca mulatta

Ligands in cell-cell communication lists:
1. NPTX1: listed by ConnectomeDB2025; inferred from the human pair; PMID 9261167
2. NPTX2: listed by ConnectomeDB2025; inferred from the human pair; PMID 30833544, 9261167

Receptor: NPTXR